# Solute transport > carrier-mediated transport > potassium/sodium cation transporter (HKT)

Organism: Cenchrus purpureus
Source: MapMan bin assignment (PLAZA 5.0)

Genes assigned to this bin (9):
GWHGAORA015532, GWHGAORA021522, GWHGAORA028916, GWHGAORA028934, GWHGAORA032862, GWHGAORA042145, GWHGAORA057604, GWHGAORA058550, GWHGAORA063006

Identifier: 24.2.19
Parent bin: Solute transport > carrier-mediated transport
